Biosynthesis of various antibiotics - Metabacillus rhizosphaerae
KEGG pathway mrl00998
Organism: Metabacillus rhizosphaerae (Prokaryotes > Bacteria > Bacilli > Metabacillus)
The steps and any description are KEGG's general ones. This genome's genes are matched to them by orthology.
Class: Metabolism > Biosynthesis of other secondary metabolites

[Reactions]
Anthraniloyl-CoA => 2-Methylquinolin-4-ol. Anthraniloyl-CoA + 2 Malonyl-CoA <=> 2-Methylquinolin-4-ol + 3 CO2 + 3 CoA (R12049, EC 2.3.1.-). Catalysed by acyl carrier protein: acpP (WCV66_19965).
Phosphoenolpyruvate <=> 3-Phosphonopyruvate (R00661, EC 5.4.2.9). Catalysed by phosphoenolpyruvate phosphomutase: aepX (WCV66_23100).
3-Phosphonopyruvate => Phosphonoacetaldehyde. 3-Phosphonopyruvate <=> Phosphonoacetaldehyde + CO2 (R04053, EC 4.1.1.82). Catalysed by phosphonopyruvate decarboxylase: aepY (WCV66_23095).
